A KEGG organism pathway
Organism: Penicillium rubens (Eukaryotes > Fungi > Ascomycetes > Eurotiomycetes)
Derived from the reference map by orthology, which does not show that the pathway is active here.

Reactions
  trans,trans-Farnesyl diphosphate => Presqualene diphosphate. 2 trans,trans-Farnesyl diphosphate <=> Diphosphate + Presqualene diphosphate (R00702, EC 2.5.1.21). Catalysed by farnesyl-diphosphate farnesyltransferase: N7525_007942.
  Presqualene diphosphate => Squalene. Presqualene diphosphate + NADPH + H+ <=> Diphosphate + Squalene + NADP+ (R02872, EC 2.5.1.21). Catalysed by farnesyl-diphosphate farnesyltransferase: N7525_007942.
  Squalene => (S)-2,3-Epoxysqualene. Squalene + Oxygen + [Reduced NADPH---hemoprotein reductase] <=> (S)-2,3-Epoxysqualene + [Oxidized NADPH---hemoprotein reductase] + H2O (R02874, EC 1.14.14.17). Catalysed by squalene monooxygenase: N7525_004825.
  Squalene <=> Diploptene (R07322, EC 5.4.99.17). Catalysed by squalene-hopene/tetraprenyl-beta-curcumene cyclase: N7525_003977.
  Squalene => Diplopterol. Squalene + H2O <=> Diplopterol (R07323, EC 4.2.1.129). Catalysed by squalene-hopene/tetraprenyl-beta-curcumene cyclase: N7525_003977.
  trans,trans-Farnesyl diphosphate => Aristolochene. trans,trans-Farnesyl diphosphate <=> Aristolochene + Diphosphate (R02307, EC 4.2.3.9). Catalysed by aristolochene synthase: N7525_001920.

The pathway described above: Sesquiterpenoid and triterpenoid biosynthesis - Penicillium rubens
KEGG pathway pcs00909
Class: Metabolism > Metabolism of terpenoids and polyketides
